Isopentenyl diphosphate biosynthesis via mevalonate pathway in Lachnellula occidentalis

Class: Isoprenoid biosynthesis. Proteins placed by automatic annotation (unreviewed entries).

Sub-pathway: isopentenyl diphosphate from (R)-mevalonate
Step 1 of 3: mevalonate kinase (EC 2.7.1.36). Genes: ERG12 (LOCC1_G008431, A0A8H8RGF4)
  (R)-mevalonate + ATP = (R)-5-phosphomevalonate + ADP + H(+) [RHEA:17065]
Step 3 of 3: diphosphomevalonate decarboxylase (EC 4.1.1.33). Genes: MVD1 (LOCC1_G000125, A0A8H8SAJ5)
  (R)-5-diphosphomevalonate + ATP = isopentenyl diphosphate + ADP + CO2 + phosphate [RHEA:23732]

Not placed at a step:
Other members. Genes: Aprt (LOCC1_G005579, A0A8H8UEK0)
